Alternate Carbon Metabolism in Caballeronia sordidicola
Subsystem of EMBL GEMs Caballeronia sordidicola, a genome-scale metabolic model of Caballeronia sordidicola. It holds 117 reactions and 122 genes.
The model file names no subsystems; reactions are grouped by the subsystem or pathway that their identifiers have in BiGG, VMH, KEGG or MetaCyc, so a group may be only a fragment of its pathway.

reaction | equation | compartment | EC | gene rule | PMID
2-dehydro-D-gluconate reductase (NADH) | H+ + NADH + 2-Dehydro-D-gluconate → D-Gluconate + NAD+ | cytosol | - | WP_060856239.1 | -
5-dehydro-D-gluconate reductase | 5-Dehydro-D-gluconate + H+ + NADPH ⇌ D-Gluconate + NADP+ | cytosol | 1.1.1.69 | WP_060819658.1 or WP_060857343.1 | -
Gluconokinase | ATP + D-Gluconate → 6-Phospho-D-gluconate + ADP + H+ | cytosol | 2.7.1.12 | WP_060856935.1 | -
2-dehydro-D-gluconate reductase (NADPH) | H+ + NADPH + 2-Dehydro-D-gluconate → D-Gluconate + NADP+ | cytosol | 1.1.1.215 | WP_060856239.1 | -
3-hydroxycinnamate hydroxylase | 3-hydroxycinnamic acid + H+ + NADH + O2 → 2,3-dihydroxicinnamic acid + H2O + NAD+ | cytosol | 1.14.13.127 | WP_060817298.1 | -
2,3-dihydroxycinnamate 1,2-dioxygenase | 2,3-dihydroxicinnamic acid + O2 → H+ + 2-hydroxy-6-ketononatrienedioate | cytosol | 1.13.11.16 | - | -
2-hydroxy-6-ketononotrienedioate hydrolase | H2O + 2-hydroxy-6-ketononatrienedioate → Fumarate + H+ + 2-Oxopent-4-enoate | cytosol | 3.7.1.14 | - | -
2-oxopent-4-enoate hydratase | H2O + 2-Oxopent-4-enoate → 4-Hydroxy-2-oxopentanoate | cytosol | 4.2.1.80 | WP_060819467.1 | -
4-hydroxy-2-oxopentanoate aldolase | 4-Hydroxy-2-oxopentanoate → Acetaldehyde + Pyruvate | cytosol | 4.1.3.39 | - | -
Aldehyde dehydrogenase (acetaldehyde, NAD) | Acetaldehyde + H2O + NAD+ → Acetate + 2 H+ + NADH | cytosol | 1.2.1.5 | WP_060818107.1 or WP_060818203.1 or WP_060818260.1 or WP_060819454.1 or WP_060856119.1 or WP_060857516.1 or WP_060857913.1 or WP_060857941.1 | -
Aldehyde dehydrogenase (acetaldehyde, NADP) | Acetaldehyde + H2O + NADP+ → Acetate + 2 H+ + NADPH | cytosol | 1.2.1.5 | WP_060857516.1 | -
2-dehydro-3-deoxy-6-phosphogalactonate aldolase | 2-Dehydro-3-deoxy-D-galactonate 6-phosphate ⇌ Glyceraldehyde 3-phosphate + Pyruvate | cytosol | 4.1.2.55 | WP_060857983.1 | -
Methylisocitrate lyase | Methylisocitrate ⇌ Pyruvate + Succinate | cytosol | 4.1.3.30 | WP_060817117.1 or WP_060856736.1 | -
3-oxoacid CoA-transferase (Succinyl-CoA: 3-methylbutanoate) | Succinyl-CoA + 3-Methylbutanoic acid ⇌ Succinate + Isovaleryl-CoA | cytosol | - | - | -
4-methyl-2-oxopentaoate dehydrogenase (ferredoxin) | 4-Methyl-2-oxopentanoate + CoA + Ferredoxin (oxidized form 4:2) ⇌ CO2 + H+ + Isovaleryl-CoA + Ferredoxin (reduced form 4:2) | cytosol | - | - | -
3-methyl-2-oxopentanoate dehydrogenase (ferredoxin) | (S)-3-Methyl-2-oxopentanoate + CoA + Ferredoxin (oxidized form 4:2) ⇌ CO2 + H+ + 2-Methylbutanoyl-CoA + Ferredoxin (reduced form 4:2) | cytosol | - | - | -
Arabinose-5-phosphate isomerase | D-Ribulose 5-phosphate ⇌ D-Arabinose 5-phosphate | cytosol | 5.3.1.13 | WP_060817279.1 | -
N-acetylmuramate 6-phosphate hydrolase | N-acetylmuramate 6-phosphate + H2O → N-Acetyl-D-glucosamine 6-phosphate + D-Lactate | cytosol | 4.2.1.126 | - | -
N-acetylglucosamine-6-phosphate deacetylase | N-Acetyl-D-glucosamine 6-phosphate + H2O → Acetate + D-Glucosamine 6-phosphate | cytosol | 3.5.1.25 | WP_060817315.1 | -
N-acetylmannosamine 6-phosphate epimerase | N-Acetyl-D-mannosamine 6-phosphate ⇌ N-Acetyl-D-glucosamine 6-phosphate | cytosol | 5.1.3.9 | - | -
N-Acetylneuraminate lyase | N-Acetylneuraminate → N-Acetyl-D-mannosamine + Pyruvate | cytosol | 4.1.3.3 | WP_060856903.1 | -
N-acetyl-D-mannosamine kinase | N-Acetyl-D-mannosamine + ATP → N-Acetyl-D-mannosamine 6-phosphate + ADP + H+ | cytosol | 2.7.1.60 | WP_060817285.1 | -
Adenosine hydrolase | Adenosine + H2O → Adenine + D-Ribose | cytosol | 3.2.2.8 | WP_060818672.1 | -
Ribokinase | ATP + D-Ribose → ADP + H+ + Alpha-D-Ribose 5-phosphate | cytosol | 2.7.1.15 | WP_060856522.1 or WP_060858162.1 | -
Alcohol dehydrogenase (methanol) | Methanol + NAD+ ⇌ Formaldehyde + H+ + NADH | cytosol | 1.1.1.244 | WP_060819717.1 | -
Alcohol dehydrogenase (glycerol) | D-Glyceraldehyde + H+ + NADH ⇌ Glycerol + NAD+ | cytosol | 1.1.1.72 | WP_060819717.1 or WP_060857008.1 | -
Glycerol dehydrogenase | Glycerol + NAD+ → Dihydroxyacetone + H+ + NADH | cytosol | 1.1.1.6 | WP_060856214.1 | -
Glycerol kinase | ATP + Glycerol → ADP + Glycerol 3-phosphate + H+ | cytosol | 2.7.1.30 | WP_060857960.1 or WP_060858151.1 | -
Glycerol-3-phosphate dehydrogenase (NADP) | Glycerol 3-phosphate + NADP+ ⇌ Dihydroxyacetone phosphate + H+ + NADPH | cytosol | 1.1.1.94 | WP_060817331.1 | -
Glycerol-3-phosphatase | Glycerol 3-phosphate + H2O → Glycerol + Phosphate | cytosol | 3.1.3.21 | WP_060857325.1 | -
Alcohol dehydrogenase (butanol) | NAD+ + Butanol ⇌ Butanal + H+ + NADH | cytosol | 1.1.1, 1.1.1.- | WP_060819717.1 | -
Aldehyde dehydrogenase (butanal, NAD) | Butanal + H2O + NAD+ → Butyrate (n-C4:0) + 2 H+ + NADH | cytosol | - | WP_060819454.1 | -
Aldehyde dehydrogenase (phenylacetaldehyde, NAD) | H2O + NAD+ + Phenylacetaldehyde ⇌ 2 H+ + NADH + Phenylacetic acid | cytosol | 1.2.1.5 | WP_060818107.1 or WP_060857913.1 or WP_060857941.1 | -
Phenylacetate-CoA ligase | ATP + CoA + Phenylacetic acid → AMP + Phenylacetyl-CoA + Diphosphate | cytosol | 6.2.1.30 | WP_060858883.1 | -
Ring 1,2-phenylacetyl-CoA epoxidase (NADPH) | H+ + NADPH + O2 + Phenylacetyl-CoA → H2O + NADP+ + Ring 1,2-epoxyphenylacetyl-CoA | cytosol | - | WP_060857777.1 and WP_060857778.1 and WP_060857779.1 and WP_060857780.1 and WP_060857781.1 | -
Ring 1,2-epoxyphenylacetyl-CoA isomerase (oxepin-CoA forming) | Ring 1,2-epoxyphenylacetyl-CoA ⇌ 2-oxepin-2(3H)-ylideneacetyl-CoA | cytosol | - | WP_060858881.1 | -
Oxepin-CoA hydrolase/ 3-oxo-5,6-dehydrosuberyl-CoA semialdehyde dehydrogenase (NADP+) | 2-oxepin-2(3H)-ylideneacetyl-CoA + 2 H2O + NADP+ → 3-oxo-5,6-dehydrosuberyl-CoA + 2 H+ + NADPH | cytosol | - | WP_060858808.1 | -
3-oxo-5,6-dehydrosuberyl-CoA thiolase | 3-oxo-5,6-dehydrosuberyl-CoA + CoA → 2,3-dehydroadipyl-CoA + Acetyl-CoA | cytosol | 2.3.1.223 | WP_060819249.1 and WP_060858881.1 | -
2,3-dehydroadipyl-CoA hydratase | 2,3-dehydroadipyl-CoA + H2O ⇌ (3S)-3-Hydroxyadipyl-CoA | cytosol | 4.2.1.17 | WP_060816743.1 or WP_060858586.1 | -
3-hydroxyadipyl-CoA dehydrogenase (NAD+) | (3S)-3-Hydroxyadipyl-CoA + NAD+ ⇌ H+ + NADH + 3-Oxoadipyl-CoA | cytosol | 1.1.1.35 | WP_060818860.1 | -
Aldehyde dehydrogenase (propanal, NADP) | H2O + NADP+ + Propanal → 2 H+ + NADPH + Propionate (n-C3:0) | cytosol | - | WP_060857516.1 | -
Acetate-CoA ligase (ADP-forming) | ATP + CoA + Propionate (n-C3:0) → ADP + Phosphate + Propanoyl-CoA | cytosol | 6.2.1.13 | WP_060858477.1 | -
2-methylcitrate synthase | H2O + Oxaloacetate + Propanoyl-CoA → 2-Methylcitrate + CoA + H+ | cytosol | 2.3.3.5 | WP_060859146.1 or WP_099050603.1 | -
2-methylcitrate dehydratase | 2-Methylcitrate → Cis-2-Methylaconitate + H2O | cytosol | 4.2.1.79 | WP_060858258.1 or WP_082850697.1 | -
2-methylisocitrate dehydratase | Cis-2-Methylaconitate + H2O ⇌ Methylisocitrate | cytosol | 4.2.1.99 | WP_060817805.1 | -
Altronate hydrolase | D-Altronate → 2-Dehydro-3-deoxy-D-gluconate + H2O | cytosol | 4.2.1.7 | WP_060817864.1 or WP_060856175.1 | -
L-fucose isomerase | D Arabinose ⇌ D-Ribulose | cytosol | 5.3.1.3 | WP_099050468.1 | -
L-arabinose isomerase | L-Arabinose ⇌ L-Ribulose | cytosol | 5.3.1.4 | - | -
L-ribulokinase (L-ribulose) | ATP + L-Ribulose → ADP + H+ + L-Ribulose 5-phosphate | cytosol | 2.7.1.16 | WP_060857025.1 | -
L-ribulose-phosphate 4-epimerase | L-Ribulose 5-phosphate ⇌ D-Xylulose 5-phosphate | cytosol | 5.1.3.4 | WP_060856363.1 | -
3,5-cyclic-nucleotide phosphodiesterase | H2O + Cyclic diguanosine monophosphate → H+ + 5-Phosphoguanylyl(3->5)guanosine | cytosol | - | WP_060817024.1 or WP_060817348.1 or WP_060818935.1 or WP_060856552.1 or WP_060857276.1 or WP_060858328.1 or WP_060858724.1 or WP_063493155.1 or WP_082850649.1 | -
Cytidine hydrolase | Cytidine + H2O → Cytosine + D-Ribose | cytosol | 3.2.2.8 | WP_060818672.1 | -
Glycerol-2-phosphate phosphatase | Glycerol 2-phosphate + H2O → Glycerol + Phosphate | cytosol | 3.1.3.19 | WP_060816867.1 | -
Galactarate dehydratase | D-Galactarate → 5-Dehydro-4-deoxy-D-glucarate + H2O | cytosol | 4.2.1.42 | WP_060856175.1 or WP_060856771.1 | -
5-dehydro-4-deoxyglucarate aldolase | 5-Dehydro-4-deoxy-D-glucarate → 2-Hydroxy-3-oxopropanoate + Pyruvate | cytosol | 4.1.2.20 | WP_060858657.1 | -
Hydroxypyruvate isomerase | Hydroxypyruvate ⇌ 2-Hydroxy-3-oxopropanoate | cytosol | 5.3.1.22 | WP_060857150.1 | -
Tartronate semialdehyde reductase | 2-Hydroxy-3-oxopropanoate + H+ + NADH ⇌ (R)-Glycerate + NAD+ | cytosol | 1.1.1.60 | WP_060818049.1 or WP_060857149.1 or WP_099050577.1 | -
L-galactonate oxidoreductase | L-Galactonate + NAD+ → H+ + NADH + D-Tagaturonate | cytosol | 1.1.1. | WP_060858921.1 | -
Tagaturonate reductase | D-Altronate + NAD+ ⇌ H+ + NADH + D-Tagaturonate | cytosol | 1.1.1.58 | WP_060858922.1 | -
Galactonate dehydratase | D-Galactonate → 2-Dehydro-3-deoxy-D-galactonate + H2O | cytosol | 4.2.1.6 | WP_060856975.1 or WP_060857983.1 | -
2-dehydro-3-deoxygalactonokinase | 2-Dehydro-3-deoxy-D-galactonate + ATP → 2-Dehydro-3-deoxy-D-galactonate 6-phosphate + ADP + H+ | cytosol | 2.7.1.58 | WP_060857982.1 | -
Glucarate dehydratase | D-Glucarate → 5-Dehydro-4-deoxy-D-glucarate + H2O | cytosol | 4.2.1.40 | WP_060818404.1 | -
Glucuronate isomerase (D-glucuronate) | D-Glucuronate ⇌ D-Fructuronate | cytosol | 5.3.1.12 | - | -
Mannonate oxidoreductase | D-Mannonate + NAD+ ⇌ D-Fructuronate + H+ + NADH | cytosol | 1.1.1.57 | WP_060857460.1 | -
Hexokinase (D-mannose:ATP) | ATP + D-Mannose → ADP + H+ + D-Mannose 6-phosphate | cytosol | 2.7.1.7 | - | -
Mannose-6-phosphate isomerase | D-Mannose 6-phosphate ⇌ D-Fructose 6-phosphate | cytosol | 5.3.1.8 | WP_060857235.1 | -
Phosphomannomutase | D-Mannose 1-phosphate ⇌ D-Mannose 6-phosphate | cytosol | 5.4.2.8 | WP_060859096.1 | -
Hydroxypyruvate reductase (NADH) | H+ + Hydroxypyruvate + NADH → (R)-Glycerate + NAD+ | cytosol | 1.1.1.81 | WP_060817425.1 or WP_060817781.1 or WP_060856239.1 or WP_082850481.1 or WP_082850630.1 | -
Hydroxypyruvate reductase (NADPH) | H+ + Hydroxypyruvate + NADPH → (R)-Glycerate + NADP+ | cytosol | 1.1.1.81 | WP_060817425.1 or WP_060856239.1 or WP_082850630.1 | -
L-idonate 5-dehydrogenase | 5-Dehydro-D-gluconate + H+ + NADH ⇌ L-Idonate + NAD+ | cytosol | 1.1.1.366 | WP_060857457.1 | -
L-indonate 5-dehydrogenase (NADP) | 5-Dehydro-D-gluconate + H+ + NADPH → L-Idonate + NADP+ | cytosol | 1.1.1.264 | WP_060857457.1 | -
Ketoinositol reductase | Myo-Inositol + NADP+ ⇌ H+ + NADPH + 2-Inosose | cytosol | - | WP_060819702.1 or WP_060857329.1 | -
B-galactosidase | H2O + Lactose → D-Galactose + D-Glucose | cytosol | 3.2.1.23 | WP_060857538.1 | -
Galactokinase | ATP + D-Galactose ⇌ ADP + Alpha-D-Galactose 1-phosphate + H+ | cytosol | 2.7.1.6 | - | -
Xylose isomerase | D-Glucose ⇌ D-Fructose | cytosol | 5.3.1.5 | WP_060818343.1 | -
Hexokinase (D-fructose:ATP) | ATP + D-Fructose → ADP + D-Fructose 6-phosphate + H+ | cytosol | 2.7.1.4 | WP_060859002.1 | -
Lactaldehyde dehydrogenase | H2O + L-Lactaldehyde + NAD+ → 2 H+ + L-Lactate + NADH | cytosol | 1.2.1.22 | WP_060819454.1 or WP_060856341.1 or WP_060857008.1 or WP_060857516.1 or WP_060857941.1 | -
Lacaldehyde reductase (S-propane-1,2-diol forming) | H+ + L-Lactaldehyde + NADH ⇌ (S)-Propane-1,2-diol + NAD+ | cytosol | 1.1.1.77 | - | -
Malate decarboxylating oxidoreductase (decarboxylating) | D-Malate + NAD+ → CO2 + NADH + Pyruvate | cytosol | 1.1.1.83 | WP_060818061.1 or WP_060858705.1 | -
Methylmalonyl-CoA mutase | Succinyl-CoA → (R)-Methylmalonyl-CoA | cytosol | 5.4.99.2 | WP_060856544.1 | -
Methylmalonyl-CoA epimerase | (R)-Methylmalonyl-CoA ⇌ (S)-Methylmalonyl-CoA | cytosol | 5.1.99.1 | WP_060856517.1 | -
Methylmalonyl-CoA decarboxylase | H+ + (S)-Methylmalonyl-CoA → CO2 + Propanoyl-CoA | cytosol | 4.1.1.9 | - | -
D-mannonate hydrolyase | D-Mannonate → 2-Dehydro-3-deoxy-D-gluconate + H2O | cytosol | 4.2.1.8 | - | -
Phosphoglycolate phosphatase | 2-Phosphoglycolate + H2O → Glycolate + Phosphate | cytosol | 3.1.3.18 | WP_060856215.1 or WP_060858887.1 | -
Glycolate oxidase | Glycolate + Ubiquinone-8 → Glyoxylate + Ubiquinol-8 | cytosol | - | (WP_060858853.1 and WP_060858876.1) or (WP_060858852.1 and WP_060858853.1 and WP_060858876.1) | -
Glycolate oxidase | Glycolate + Menaquinone 8 → Glyoxylate + Menaquinol 8 | cytosol | - | (WP_060858853.1 and WP_060858876.1) or (WP_060858852.1 and WP_060858853.1 and WP_060858876.1) | -
Glycolate oxidase | 2-Demethylmenaquinone 8 + Glycolate → 2-Demethylmenaquinol 8 + Glyoxylate | cytosol | - | (WP_060858853.1 and WP_060858876.1) or (WP_060858852.1 and WP_060858853.1 and WP_060858876.1) | -
Phosphoglucomutase | D-Glucose 1-phosphate ⇌ D-Glucose 6-phosphate | cytosol | 5.4.2.5 | WP_060818438.1 or WP_060857073.1 or WP_060858276.1 | -
Alpha,alpha-trehalose-phosphate synthase (UDP-forming) | D-Glucose 6-phosphate + UDPglucose → H+ + Alpha,alpha'-Trehalose 6-phosphate + UDP | cytosol | 2.4.1.15 | WP_060817051.1 | -
Trehalose-6-phosphate hydrolase | H2O + Alpha,alpha'-Trehalose 6-phosphate → D-Glucose 6-phosphate + D-Glucose | cytosol | 3.2.1.93 | WP_075643263.1 | -
Trehalose-phosphatase | H2O + Alpha,alpha'-Trehalose 6-phosphate → Phosphate + Trehalose | cytosol | 3.1.3.12 | WP_060817051.1 or WP_060819784.1 | -
Maltose trehalose isomerase | Trehalose ⇌ Maltose | cytosol | 5.4.99.16 | WP_060818467.1 | -
Amylomaltase (maltotriose) | Maltose + Maltotriose → D-Glucose + Maltotetraose | cytosol | 2.4.1.25 | WP_082850419.1 | -
Amylomaltase (maltotetraose) | Maltose + Maltotetraose → D-Glucose + Maltopentaose | cytosol | 2.4.1.25 | WP_082850419.1 | -
Amylomaltase (maltopentaose) | Maltose + Maltopentaose → D-Glucose + Maltohexaose | cytosol | 2.4.1.25 | WP_082850419.1 | -
Amylomaltase (maltohexaose) | Maltose + Maltohexaose → D-Glucose + Maltoheptaose | cytosol | 2.4.1.25 | WP_082850419.1 | -
Maltooligosyltrehalose synthase (maltoheptaose) | Maltoheptaose → Maltopentaosyltrehalose | cytosol | - | WP_060818466.1 | -
Maltooligosyltrehalose trehalohydrolase (maltopentaosyltrehalose) | H2O + Maltopentaosyltrehalose → Maltopentaose + Trehalose | cytosol | - | WP_060818722.1 | -
Maltooligosyltrehalose synthase (maltopentaose) | Maltopentaose → Maltotriosyltrehalose | cytosol | - | WP_060818466.1 | -
Maltooligosyltrehalose trehalohydrolase (maltotriosyltrehalose) | H2O + Maltotriosyltrehalose → Maltotriose + Trehalose | cytosol | - | WP_060818722.1 | -
Maltooligosyltrehalose synthase (maltohexaose) | Maltohexaose → Maltotetraosyltrehalose | cytosol | - | WP_060818466.1 | -
Maltooligosyltrehalose trehalohydrolase (maltotetraosyltrehalose) | H2O + Maltotetraosyltrehalose → Maltotetraose + Trehalose | cytosol | - | WP_060818722.1 | -
Maltooligosyltrehalose synthase (maltotetraose) | Maltotetraose → Maltosyltrehalose | cytosol | - | WP_060818466.1 | -
Maltooligosyltrehalose trehalohydrolase (maltosyltrehalose) | H2O + Maltosyltrehalose → Maltose + Trehalose | cytosol | - | WP_060818722.1 | -
Phosphopentomutase 2 (deoxyribose) | 2-Deoxy-D-ribose 1-phosphate ⇌ 2-Deoxy-D-ribose 5-phosphate | cytosol | 5.4.2.7 | - | -
Deoxyribose-phosphate aldolase | 2-Deoxy-D-ribose 5-phosphate → Acetaldehyde + Glyceraldehyde 3-phosphate | cytosol | 4.1.2.4 | WP_060856519.1 | -
Taurine dioxygenase | 2-Oxoglutarate + O2 + Taurine → Aminoacetaldehyde + CO2 + H+ + Sulfite + Succinate | cytosol | 1.14.11.17 | WP_060857354.1 | -
UDPglucose 4-epimerase | UDPglucose ⇌ UDPgalactose | cytosol | 5.1.3.2 | WP_060818054.1 or WP_060818055.1 or WP_060818922.1 or WP_060858417.1 or WP_060858554.1 or WP_060859092.1 | -
Uridine hydrolase | H2O + Uridine → D-Ribose + Uracil | cytosol | 3.2.2.3 | WP_060818672.1 | -
Xylose isomerase | D-Xylose ⇌ D-Xylulose | cytosol | 5.3.1.5 | WP_060818343.1 | -
Xylulokinase | ATP + D-Xylulose → ADP + H+ + D-Xylulose 5-phosphate | cytosol | 2.7.1.17 | WP_060856216.1 or WP_060857021.1 | -
Formyl-CoA Transferase | Formyl-CoA + Oxalate ⇌ Formate + Oxalyl-CoA | cytosol | 2.8.3.16 | WP_060816629.1 | -
Oxalyl-CoA decarboxylase | H+ + Oxalyl-CoA → CO2 + Formyl-CoA | cytosol | 4.1.1.8 | WP_060816628.1 | -
Gamma-glutamyl-gamma aminobutyric acid dehydrogenase | Gamma-glutamyl-gamma-butyraldehyde + H2O + NADP+ ⇌ Gamma-glutamyl-gamma aminobutyric acid + 2 H+ + NADPH | cytosol | 1.2.1.- | WP_060856119.1 or WP_060857941.1 | -
Gamma-glutamyl-gamma-aminobutyric acid hydrolase | Gamma-glutamyl-gamma aminobutyric acid + H2O → 4-Aminobutanoate + L-Glutamate | cytosol | 3.5.1.94 | WP_060856115.1 | -
Gamma glutamyl putrescine synthase | ATP + L-Glutamate + Putrescine → ADP + Gamma-glutamyl-putrescine + H+ + Phosphate | cytosol | 6.3.1.11 | - | -
Gamma glutamyl putrescine oxidase | Gamma-glutamyl-putrescine + H2O + O2 → Gamma-glutamyl-gamma-butyraldehyde + Hydrogen peroxide + Ammonium | cytosol | - | WP_060857964.1 | -

Genes: WP_060856239.1, WP_060817298.1, WP_060819658.1, WP_060857343.1, WP_060817279.1, WP_060858477.1, WP_060856903.1, WP_060818672.1, WP_060817315.1, WP_060819717.1, WP_060857008.1, WP_060818107.1, WP_060857913.1, WP_060857941.1, WP_060818203.1, WP_060818260.1, WP_060819454.1, WP_060856119.1, WP_060857516.1, WP_060817864.1, WP_060856175.1, WP_082850419.1, WP_060817285.1, WP_099050468.1, WP_060817024.1, WP_060817348.1, WP_060818935.1, WP_060856552.1, WP_060857276.1, WP_060858328.1, WP_060858724.1, WP_063493155.1, WP_082850649.1, WP_060857982.1, WP_060857983.1, WP_060816743.1, WP_060858586.1, WP_060856519.1, WP_060816629.1, WP_060816867.1, WP_060817331.1, WP_060857325.1, WP_060856771.1, WP_060858921.1, WP_060856975.1, WP_060856115.1, WP_060857964.1, WP_060858657.1, WP_060818404.1, WP_060856214.1, WP_060858853.1, WP_060858876.1, WP_060858852.1, WP_060857960.1, WP_060858151.1, WP_060856935.1, WP_060818860.1, WP_060859002.1, WP_060857150.1, WP_060817425.1, WP_060817781.1, WP_082850481.1, WP_082850630.1, WP_060857457.1, WP_060819702.1, WP_060857329.1, WP_060857538.1, WP_060856341.1, WP_060818061.1, WP_060858705.1, WP_060857235.1, WP_060857460.1, WP_060858258.1, WP_082850697.1, WP_060817117.1, WP_060856736.1, WP_060859146.1, WP_099050603.1, WP_060817805.1, WP_060856517.1, WP_060856544.1, WP_060818722.1, WP_060818466.1, WP_060818467.1, WP_060819467.1, WP_060816628.1, WP_060858808.1, WP_060819249.1, WP_060858881.1, WP_060857777.1, WP_060857778.1, WP_060857779.1, WP_060857780.1, WP_060857781.1, WP_060858883.1, WP_060856215.1, WP_060858887.1, WP_060818438.1, WP_060857073.1, WP_060858276.1, WP_060859096.1, WP_060856522.1, WP_060858162.1, WP_060857025.1, WP_060856363.1, WP_060858922.1, WP_060857354.1, WP_075643263.1, WP_060817051.1, WP_060819784.1, WP_060818049.1, WP_060857149.1, WP_099050577.1, WP_060818054.1, WP_060818055.1, WP_060818922.1, WP_060858417.1, WP_060858554.1, WP_060859092.1, WP_060818343.1, WP_060856216.1, WP_060857021.1